# Protein modification > glycosylation > O-linked glycosylation > serine/threonine O-linked glycosylation > N-acetylglucosamine transferase (SEC)

Organism: Solanum lycopersicum
Source: MapMan bin assignment (MapMan store resource 539)

Genes assigned to this bin (2):
- LOC101244231 (probable UDP-N-acetylglucosamine--peptide N-acetylglucosaminyltransferase SEC)
- LOC101255198 (probable UDP-N-acetylglucosamine--peptide N-acetylglucosaminyltransferase SEC)

Identifier: 18.1.2.2.2
Parent bin: Protein modification > glycosylation > O-linked glycosylation > serine/threonine O-linked glycosylation
